Glyoxylate and dicarboxylate metabolism - Listeria swaminathanii UTK S2-0008
KEGG pathway liwa00630
Organism: Listeria swaminathanii UTK S2-0008
Genes are placed on KEGG's reference pathway by orthology. The organism may not use every step.
Only part of this genome's gene assignments is listed here.
Class: Metabolism > Carbohydrate metabolism

Reactions:
* Glycine => Ammonia. Glycine + Tetrahydrofolate + NAD+ <=> 5,10-Methylenetetrahydrofolate + Ammonia + CO2 + NADH + H+ (R01221, EC 1.4.1.27). Catalysed by dihydrolipoyl dehydrogenase: lpdA (QJV29_005160), lpdA (QJV29_006740); glycine cleavage system T protein (aminomethyltransferase): gcvT (QJV29_006625).
